Organism: Johnsonella ignava ATCC 51276. Proteins placed by automatic annotation (unreviewed entries).

Member: beta-ketoacyl-[acyl-carrier-protein] synthase III (EC 2.3.1.180); branched-chain beta-ketoacyl-[acyl-carrier-protein] synthase (EC 2.3.1.300). Genes: fabH (HMPREF9333_02238, G5GKZ3)
  malonyl-[ACP] + acetyl-CoA + H(+) = 3-oxobutanoyl-[ACP] + CO2 + CoA [RHEA:12080]
  2-methylpropanoyl-CoA + malonyl-[ACP] + H(+) = 4-methyl-3-oxopentanoyl-[ACP] + CO2 + CoA [RHEA:42268]
  3-methylbutanoyl-CoA + malonyl-[ACP] + H(+) = 5-methyl-3-oxohexanoyl-[ACP] + CO2 + CoA [RHEA:42272]
  (2S)-2-methylbutanoyl-CoA + malonyl-[ACP] + H(+) = (4S)-4-methyl-3-oxohexanoyl-[ACP] + CO2 + CoA [RHEA:42276]
Member: 3-oxoacyl-[acyl-carrier-protein] reductase (EC 1.1.1.100). Genes: HMPREF9333_02234 (G5GKY9)
  a (3R)-hydroxyacyl-[ACP] + NADP(+) = a 3-oxoacyl-[ACP] + NADPH + H(+) [RHEA:17397]
Member: beta-ketoacyl-[acyl-carrier-protein] synthase I (EC 2.3.1.41); beta-ketoacyl-[acyl-carrier-protein] synthase II (EC 2.3.1.179). Genes: HMPREF9333_02233 (G5GKY8)
  a fatty acyl-[ACP] + malonyl-[ACP] + H(+) = a 3-oxoacyl-[ACP] + holo-[ACP] + CO2 [RHEA:22836]
  (9Z)-hexadecenoyl-[ACP] + malonyl-[ACP] + H(+) = 3-oxo-(11Z)-octadecenoyl-[ACP] + holo-[ACP] + CO2 [RHEA:55040]
Other members. Genes: HMPREF9333_02232 (G5GKY7), acpP (HMPREF9333_02237, G5GKZ2)

Pathway: fatty acid biosynthesis (lipid metabolism) in Johnsonella ignava ATCC 51276.
